# Taurine and hypotaurine metabolism - Caldimonas brevitalea
KEGG pathway pbh00430
Organism: Caldimonas brevitalea (Prokaryotes > Bacteria > Betaproteobacteria > Caldimonas)
Derived from the reference map by orthology, which does not show that the pathway is active here.
Class: Metabolism > Metabolism of other amino acids

## Phosphate acetyltransferase-acetate kinase pathway, acetyl-CoA => acetate (module M00579, complete in this genome)
Step 1: Acetyl-CoA <=> Acetyl phosphate. Acetyl-CoA + Orthophosphate <=> CoA + Acetyl phosphate (R00230, EC 2.3.1.8). Catalysed by phosphate acetyltransferase: AAW51_2633.
Step 2: Acetyl phosphate <=> Acetate. ATP + Acetate <=> ADP + Acetyl phosphate (R00315, EC 2.7.2.1). Catalysed by acetate kinase: ackA (AAW51_2632).

## Further reactions
- Taurine => 5-L-Glutamyl-taurine. (5-L-Glutamyl)-peptide + Taurine <=> Peptide + 5-L-Glutamyl-taurine (R01687, EC 2.3.2.2). Catalysed by gamma-glutamyltranspeptidase / glutathione hydrolase: ggt (AAW51_1942), ggt (AAW51_3820).

## Modules complete in this genome
- Phosphate acetyltransferase-acetate kinase pathway, acetyl-CoA => acetate (M00579)
